A KEGG organism pathway
Organism: Corynebacterium rhinophilum (Prokaryotes > Bacteria > Actinomycetota > Corynebacterium)
The steps and any description are KEGG's general ones. This genome's genes are matched to them by orthology.
Only part of this genome's gene assignments is listed here.

Reaction sequence 1 (genes listed for only part of it):
Step 1: L-Aspartate => 4-Phospho-L-aspartate. Reaction R00480.
Step 2: 4-Phospho-L-aspartate => L-Aspartate 4-semialdehyde. Reaction R02291.
Step 3: L-Aspartate 4-semialdehyde => (2S,4S)-4-Hydroxy-2,3,4,5-tetrahydrodipicolinate. L-Aspartate 4-semialdehyde + Pyruvate <=> (2S,4S)-4-Hydroxy-2,3,4,5-tetrahydrodipicolinate + H2O (R10147, EC 4.3.3.7). Catalysed by 4-hydroxy-tetrahydrodipicolinate synthase: dapA (QP973_007635).
Step 4: (2S,4S)-4-Hydroxy-2,3,4,5-tetrahydrodipicolinate => 2,3,4,5-Tetrahydrodipicolinate. 2,3,4,5-Tetrahydrodipicolinate + NAD+ + H2O <=> (2S,4S)-4-Hydroxy-2,3,4,5-tetrahydrodipicolinate + NADH + H+ (R04198, EC 1.17.1.8). Catalysed by 4-hydroxy-tetrahydrodipicolinate reductase: dapB (QP973_007645). Alternatively: 2,3,4,5-Tetrahydrodipicolinate + NADP+ + H2O <=> (2S,4S)-4-Hydroxy-2,3,4,5-tetrahydrodipicolinate + NADPH + H+ (R04199, EC 1.17.1.8). Catalysed by 4-hydroxy-tetrahydrodipicolinate reductase: dapB.
Step 5: 2,3,4,5-Tetrahydrodipicolinate => N-Succinyl-2-L-amino-6-oxoheptanedioate. Succinyl-CoA + 2,3,4,5-Tetrahydrodipicolinate + H2O <=> CoA + N-Succinyl-2-L-amino-6-oxoheptanedioate (R04365, EC 2.3.1.117). Catalysed by 2,3,4,5-tetrahydropyridine-2,6-dicarboxylate N-succinyltransferase: dapD (QP973_004950).
Step 6: N-Succinyl-2-L-amino-6-oxoheptanedioate <=> N-Succinyl-LL-2,6-diaminoheptanedioate. Reaction R04475.
Step 7: N-Succinyl-LL-2,6-diaminoheptanedioate => LL-2,6-Diaminoheptanedioate. N-Succinyl-LL-2,6-diaminoheptanedioate + H2O <=> Succinate + LL-2,6-Diaminoheptanedioate (R02734, EC 3.5.1.18). Catalysed by succinyl-diaminopimelate desuccinylase: dapE (QP973_004960).
Step 8: LL-2,6-Diaminoheptanedioate <=> meso-2,6-Diaminoheptanedioate (R02735, EC 5.1.1.7). Catalysed by diaminopimelate epimerase: dapF (QP973_007525).
Step 9: meso-2,6-Diaminoheptanedioate => L-Lysine. meso-2,6-Diaminoheptanedioate <=> L-Lysine + CO2 (R00451, EC 4.1.1.20). Catalysed by diaminopimelate decarboxylase: lysA (QP973_005225).

Further reactions:
* UDP-N-acetylmuramoyl-L-alanyl-gamma-D-glutamyl-meso-2,6-diaminopimelate => UDP-N-acetylmuramoyl-L-alanyl-D-glutamyl-6-carboxy-L-lysyl-D-alanyl-D-alanine. ATP + UDP-N-acetylmuramoyl-L-alanyl-gamma-D-glutamyl-meso-2,6-diaminopimelate + D-Alanyl-D-alanine <=> ADP + Orthophosphate + UDP-N-acetylmuramoyl-L-alanyl-D-glutamyl-6-carboxy-L-lysyl-D-alanyl-D-alanine (R04617, EC 6.3.2.10). Catalysed by UDP-N-acetylmuramoyl-tripeptide--D-alanyl-D-alanine ligase: murF (QP973_008355).

This pathway is Lysine biosynthesis - Corynebacterium rhinophilum.
KEGG pathway crhn00300
Class: Metabolism > Amino acid metabolism

Modules complete in this genome:
* Lysine biosynthesis, succinyl-DAP pathway, aspartate => lysine (M00016)
